Valine degradation

Organism: Oryza sativa Indica Group
Source: Plant Reactome R-OSI-1119479; GO: L-valine catabolic process (GO:0006574)

Inferred computationally, by protein orthology, from the curated rice pathway; names of forms and residue numbers follow that pathway's proteins.

Part of: Amino acid catabolism

Steps in order:

1. Conversion of L-Val to KIV
Inputs: 2OG + L-Val
Outputs: KIV + L-Glu
Takes place in: mitochondrial matrix
Enzyme or catalyst: BGIOSGA012177, branched-chain-amino-acid:2-oxoglutarate transaminase activity (EC 2.6.1.42)
Where:
  2OG = 2-oxoglutarate(2-)
  L-Val = L-valine zwitterion
  KIV = 3-methyl-2-oxobutanoate
  L-Glu = L-glutamate(1-)
Followed by: step 2

2. Conversion of KIV to ISB-CoA
Inputs: CoA-SH + KIV + NAD+
Outputs: CO2 + ISB-CoA + NADH
Takes place in: mitochondrial matrix
Enzyme or catalyst: 2-oxoisovalerate dehydrogenase, obsolete branched-chain alpha-keto acid dehydrogenase activity (EC 1.2.1.25)
Where:
  CoA-SH = coenzyme A(4-)
  ISB-CoA = isobutyryl-CoA(4-)
  2-oxoisovalerate dehydrogenase = complex of BGIOSGA037107, BGIOSGA024747
Followed by: step 3

3. Conversion of ISB-CoA to MACR-CoA
Inputs: FAD + ISB-CoA
Outputs: FADH2 + MACR-CoA
Takes place in: mitochondrial matrix
Enzyme or catalyst: BGIOSGA018898, 3-methylbutanoyl-CoA dehydrogenase activity (EC 1.3.8.4)
Where:
  MACR-CoA = methacrylyl-CoA(4-)
Followed by: step 4

4. Conversion of MACR-CoA to 3-hydroxy-isobutyryl-CoA
Inputs: H2O + MACR-CoA
Outputs: 3-hydroxy-isobutyryl-CoA
Takes place in: mitochondrial matrix
Enzyme or catalyst: BGIOSGA008735, enoyl-CoA hydratase activity (EC 4.2.1.17)
Where:
  3-hydroxy-isobutyryl-CoA = 3-hydroxy-2-methylpropanoyl-CoA
Followed by: step 5

5. Conversion of 3-hydroxy-isobutyryl-CoA to 3-hydroxy-isobutyrate
Inputs: H2O + 3-hydroxy-isobutyryl-CoA
Outputs: 3-hydroxy-isobutyrate + CoA-SH
Takes place in: mitochondrial matrix
Enzyme or catalyst: BGIOSGA031438, 3-hydroxyisobutyryl-CoA hydrolase activity (EC 3.1.2.4)
Where:
  3-hydroxy-isobutyrate = 3-hydroxyisobutyric acid
Followed by: step 6

6. Conversion of 3-hydroxy-isobutyrate to methylmalonate-semialdehyde
Inputs: 3-hydroxy-isobutyrate + NAD+
Outputs: NADH + methylmalonate-semialdehyde
Takes place in: mitochondrial matrix
Enzyme or catalyst: BGIOSGA023460 [mitochondrial inner membrane], 3-hydroxyisobutyrate dehydrogenase activity (EC 1.1.1.31)
Where:
  methylmalonate-semialdehyde = (S)-methylmalonate semialdehyde
Followed by: step 7

7. Conversion of methylmalonate-semialdehyde to Propionyl-CoA
Inputs: methylmalonate-semialdehyde + CoA-SH + NAD+
Outputs: PROP-CoA + CO2 + NADH
Takes place in: mitochondrial matrix
Enzyme or catalyst: BGIOSGA025301, methylmalonate-semialdehyde dehydrogenase (acylating, NAD+) activity (EC 1.2.1.27)
Where:
  PROP-CoA = propionyl-CoA(4-)

Members (8): BGIOSGA008735, BGIOSGA012177, BGIOSGA018898, BGIOSGA023460, BGIOSGA024747, BGIOSGA025301, BGIOSGA031438, BGIOSGA037107